L-isoleucine biosynthesis in Flavobacterium rhamnosiphilum

Class: Amino-acid biosynthesis. Proteins placed by automatic annotation (unreviewed entries).

Sub-pathway: 2-oxobutanoate from L-threonine
Step 1 of 1: threonine ammonia-lyase (EC 4.3.1.19). Genes: ilvA (E0I26_12130, A0A4R5F581)
  L-threonine = 2-oxobutanoate + NH4(+) [RHEA:22108]

Sub-pathway: L-isoleucine from 2-oxobutanoate
Step 1 of 4: acetolactate synthase (EC 2.2.1.6). Genes: ilvN (E0I26_11465, A0A4R5F617), ilvB (E0I26_11460, A0A4R5F651), ilvN (E0I26_12125, A0A4R5F6F2), ilvB (E0I26_12120, A0A4V2Z940)
  2 pyruvate + H(+) = (2S)-2-acetolactate + CO2 [RHEA:25249]
Step 3 of 4: dihydroxy-acid dehydratase (EC 4.2.1.9). Genes: ilvD (E0I26_11455, A0A4R5F6C2)
  (2R,3R)-2,3-dihydroxy-3-methylpentanoate = (S)-3-methyl-2-oxopentanoate + H2O [RHEA:27694]
  (2R)-2,3-dihydroxy-3-methylbutanoate = 3-methyl-2-oxobutanoate + H2O [RHEA:24809]

Not placed at a step:
Other members. Genes: ilvC (E0I26_11470, A0A4R5F5T4)
